A KEGG organism pathway
Organism: Helcobacillus massiliensis (Prokaryotes > Bacteria > Actinomycetota > Helcobacillus)
Projected from a reference pathway through KEGG orthologs, so not all of it need apply to this organism.
Only part of this genome's gene assignments is listed here.

Reactions:
  Perillyl aldehyde => Perillic acid. Perillyl aldehyde + H2O + NAD+ <=> Perillic acid + NADH + H+ (R06366, EC 1.2.1.3). Catalysed by aldehyde dehydrogenase (NAD+): R3I40_11080.

The pathway described above: Limonene and pinene degradation - Helcobacillus massiliensis
KEGG pathway hmm00903
Class: Metabolism > Metabolism of terpenoids and polyketides
